phaeogem Pelvetia canaliculata: fatty acid elongation -- saturated
Organism: Pelvetia canaliculata
5 reactions and 34 genes.

reaction | equation | compartment | EC | gene rule | PMID
(3R)-3-hydroxyacyl-[acyl-carrier protein] hydro-lyase (trans-2-enoyl-[acyl-carrier protein]-forming) | a (3R)-3-hydroxyacyl-[acyl-carrier protein] → a trans-2-enoyl-[acyl-carrier protein] + H2O | cytosol | - | (P_canaliculata_contig41490_16088_1 and P_canaliculata_contig4629_17035_1) or (P_canaliculata_contig160442_7490_1) or (P_canaliculata_contig4629_17035_1) or (P_canaliculata_contig90339_22962_1) or (P_canaliculata_contig152923_6653_1) or (P_canaliculata_contig12_2592_1) or (P_canaliculata_contig12_2593_1) | -
2,3,4-saturated-fatty-acid-[acp] reductase | H+ + a trans-2-enoyl-[acyl-carrier protein] + NADH → a 2,3,4-saturated fatty acyl-[acp] + NAD+ | cytosol | - | (P_canaliculata_contig3541_14797_1) or (P_canaliculata_contig1167_2167_1 and P_canaliculata_contig3541_14797_1) or (P_canaliculata_contig68_20231_1) or (P_canaliculata_contig16099_7543_1) or (P_canaliculata_contig276_12751_1) or (P_canaliculata_contig110643_1397_1) or (P_canaliculata_contig6_19225_1 and P_canaliculata_contig4143_16068_1) or (P_canaliculata_contig1528_6637_1) or (P_canaliculata_contig12_2592_1) or (P_canaliculata_contig12_2593_1) | -
3-oxoacyl-[acyl-carrier protein] synthase | a 2,3,4-saturated fatty acyl-[acp] + a malonyl-[acp] + H+ → a 3-oxoacyl-[acp] + CO2 + a soluble [acyl-carrier protein] | cytosol | - | (P_canaliculata_contig90982_23052_1) or (P_canaliculata_contig5067_17811_1 and P_canaliculata_contig150373_6344_1 and P_canaliculata_contig21871_10762_1) or (P_canaliculata_contig8297_22066_1) or (P_canaliculata_contig21871_10762_1) or (P_canaliculata_contig7777_21449_1) or (P_canaliculata_contig12_2593_1) or (P_canaliculata_contig116880_2187_1) | -
(3R)-3-Hydroxyacyl-[acyl-carrier-protein]:NADP+ oxidoreductase | a 3-oxoacyl-[acp] + NADPH + H+ → a (3R)-3-hydroxyacyl-[acyl-carrier protein] + NADP+ | cytosol | - | (P_canaliculata_contig11733_2241_1) or (P_canaliculata_contig12_2593_1) or (P_canaliculata_contig6042_19318_1) or (P_canaliculata_contig4589_16958_1) or (P_canaliculata_contig28891_13157_1) or (P_canaliculata_contig5745_18824_1) or (P_canaliculata_contig9001_22921_1) or (P_canaliculata_contig9332_23340_1) or (P_canaliculata_contig5962_19168_1 and P_canaliculata_contig9948_24059_1 and P_canaliculata_contig5205_18058_1 and P_canaliculata_contig56_18597_1) or (P_canaliculata_contig5205_18058_1) | -
2,3,4-saturated fatty acyl-[acp] dehydrogenase | NADPH + a trans-2-enoyl-[acyl-carrier protein] + H+ → a 2,3,4-saturated fatty acyl-[acp] + NADP+ | cytosol | - | (P_canaliculata_contig110643_1397_1) or (P_canaliculata_contig16099_7543_1) or (P_canaliculata_contig1528_6637_1) or (P_canaliculata_contig12_2593_1) | -